Organism: Chlorocebus sabaeus
Source: Rat Genome Database Pathway Ontology annotations
Evidence codes: ISO sequence orthology

Genes annotated directly (3):
- PNPO (pyridoxamine 5'-phosphate oxidase): ISO from SMPDB
- PDXK (pyridoxal kinase): ISO from SMPDB
- ALPL (alkaline phosphatase, biomineralization associated): ISO from SMPDB

Pathway: vitamin B6 metabolic pathway
Those metabolic reactions involving vitamin B6 - a water-soluble vitamin that exists in several forms. Vitamin B6 is required for many enzymatic reactions as the active pyridoxal 5'-phosphate (PLP) form. A number of organisms can carry out de novo synthesis of vitamin B6; humans derive it from diet.
Identifier: PW:0000138
Parent terms: is a metabolic pathway of cofactors, vitamins, nutrients
